A KEGG organism pathway
Organism: Fusobacterium periodonticum (Prokaryotes > Bacteria > Fusobacteriota > Fusobacterium)
Genes are placed on KEGG's reference pathway by orthology. The organism may not use every step.

Genes:
- cysE (C4N17_07065): serine O-acetyltransferase [K00640; EC 2.3.1.30]

Name of this pathway: Exopolysaccharide biosynthesis - Fusobacterium periodonticum
KEGG pathway fpei00543
Class: Metabolism > Glycan biosynthesis and metabolism

Extracellular polysaccharides or exopolysaccharides (EPS) are diverse macromolecules synthesized by microorganisms and secreted into the surrounding environment. Major parts of biofilms for bacterial communities are formed by exopolysaccharides, such as colonic acid, alginate, Psl polysaccharide, poly-N-acetyl-glucosamine and vibrio polysaccharide. Other examples of EPSs include amylovoran and stewartan in plant-pathogenic bacteria, as well as industrially used xanthan.
